Taurine and hypotaurine metabolism - Streptomyces durmitorensis
KEGG pathway sdur00430
Organism: Streptomyces durmitorensis (Prokaryotes > Bacteria > Actinomycetota > Streptomyces)
Derived from the reference map by orthology, which does not show that the pathway is active here.
Class: Metabolism > Metabolism of other amino acids

[Phosphate acetyltransferase-acetate kinase pathway, acetyl-CoA => acetate (module M00579, complete in this genome)]
Step 1: Acetyl-CoA <=> Acetyl phosphate. Acetyl-CoA + Orthophosphate <=> CoA + Acetyl phosphate (R00230, EC 2.3.1.8). Catalysed by phosphate acetyltransferase: pta (M4V62_14550).
Step 2: Acetyl phosphate <=> Acetate. ATP + Acetate <=> ADP + Acetyl phosphate (R00315, EC 2.7.2.1). Catalysed by acetate kinase: M4V62_14555.

[Further reactions]
  L-Cysteate => Taurine. L-Cysteate <=> Taurine + CO2 (R01682, EC 4.1.1.15). Catalysed by glutamate decarboxylase: M4V62_20065.
  2-Oxoglutarate + Taurine => L-Glutamate + Sulfoacetaldehyde. Taurine + 2-Oxoglutarate <=> Sulfoacetaldehyde + L-Glutamate (R01684, EC 2.6.1.55). Catalysed by taurine---2-oxoglutarate transaminase: M4V62_20665.
  L-Glutamate => 2-Oxoglutarate. L-Glutamate + NAD+ + H2O <=> 2-Oxoglutarate + Ammonia + NADH + H+ (R00243, EC 1.4.1.2). Catalysed by glutamate dehydrogenase: M4V62_25690.
  Taurine => 5-L-Glutamyl-taurine. (5-L-Glutamyl)-peptide + Taurine <=> Peptide + 5-L-Glutamyl-taurine (R01687, EC 2.3.2.2). Catalysed by gamma-glutamyltranspeptidase / glutathione hydrolase: M4V62_38375, ggt (M4V62_09440).
  Taurine => Aminoacetaldehyde + Sulfite. Taurine + 2-Oxoglutarate + Oxygen <=> Sulfite + Aminoacetaldehyde + Succinate + CO2 (R05320, EC 1.14.11.17). Catalysed by taurine dioxygenase: M4V62_03845.
  L-Alanine <=> Pyruvate. L-Alanine + NAD+ + H2O <=> Pyruvate + Ammonia + NADH + H+ (R00396, EC 1.4.1.1). Catalysed by alanine dehydrogenase: ald (M4V62_32695).
  3-Sulfino-L-alanine => Hypotaurine. 3-Sulfino-L-alanine <=> Hypotaurine + CO2 (R02466, EC 4.1.1.15). Catalysed by glutamate decarboxylase: M4V62_20065.

[Compounds on the reference map, across all species]
Pyruvate; Acetyl-CoA; L-Glutamate; 2-Oxoglutarate; Acetate; L-Alanine; Acetaldehyde; Sulfite; L-Cysteine; Acetyl phosphate; Taurine; L-Cysteate; Hypotaurine; Sulfoacetaldehyde; 3-Sulfino-L-alanine; Cysteamine; Taurocyamine; N-Phosphotaurocyamine; Taurocholate; 2-Hydroxyethanesulfonate; 5-L-Glutamyl-taurine; Aminoacetaldehyde; Sulfoacetate; Sulfoacetyl-CoA

[Modules complete in this genome]
  Phosphate acetyltransferase-acetate kinase pathway, acetyl-CoA => acetate (M00579)

[Related pathways]
  Cysteine and methionine metabolism; Cyanoamino acid metabolism; Glutathione metabolism; Pyruvate metabolism; Sulfur metabolism
